Cysteine Metabolism in Streptomyces cinnamoneus ATCC 12686
Subsystem of EMBL GEMs Streptomyces cinnamoneus ATCC 12686, a genome-scale metabolic model of Streptomyces cinnamoneus ATCC 12686. It holds 8 reactions and 15 genes.
The model file names no subsystems; reactions are grouped by the subsystem or pathway that their identifiers have in BiGG, VMH, KEGG or MetaCyc, so a group may be only a fragment of its pathway.

1. Alanyl aminopeptidase (cys-gly) (AMPTASECG), EC 3.4.13.18
   Cys-Gly + H2O -> L-Cysteine + Glycine  (cytosol)
   Genes: WP_071963507.1 or WP_071964735.1

2. Sulfate adenyltransferase (SADT2), EC 2.7.7.4
   ATP + GTP + H2O + Sulfate -> Adenosine 5'-phosphosulfate + GDP + Phosphate + Diphosphate  (cytosol)
   Genes: WP_071962193.1 or (WP_071965700.1 and WP_071965701.1)

3. Adenylyl-sulfate kinase (ADSK), EC 2.7.1.25
   Adenosine 5'-phosphosulfate + ATP -> ADP + H+ + 3'-Phosphoadenylyl sulfate  (cytosol)
   Genes: WP_071965699.1 or (WP_071965700.1 and WP_071965701.1)

4. Phosphoadenylyl-sulfate reductase (thioredoxin) (PAPSR), EC 1.8.4.8
   3'-Phosphoadenylyl sulfate + Reduced thioredoxin -> 2 H+ + Adenosine 3',5'-bisphosphate + Sulfite + Oxidized thioredoxin  (cytosol)
   Genes: WP_071965698.1 or WP_071966143.1 or WP_071966623.1

5. 3',5'-bisphosphate nucleotidase (BPNT), EC 3.1.3.7
   H2O + Adenosine 3',5'-bisphosphate -> AMP + Phosphate  (cytosol)

6. Serine O-acetyltransferase (SERAT), EC 2.3.1.30
   Acetyl-CoA + L-Serine <-> O-Acetyl-L-serine + Coenzyme A  (cytosol)
   Genes: WP_071965084.1

7. Cysteine synthase (CYSS), EC 2.5.1.65
   O-Acetyl-L-serine + Hydrogen sulfide -> Acetate + L-Cysteine + H+  (cytosol)
   Genes: WP_071963216.1 or WP_071964778.1 or WP_071965879.1 or WP_071966263.1 or WP_071966990.1

8. O-acetyl-L-serine sulfhydrylase (SLCYSS), EC 2.5.1.47
   O-Acetyl-L-serine + Thiosulfate -> Acetate + S-Sulfo-L-cysteine  (cytosol)
   Genes: WP_071966263.1

Genes: WP_071965699.1, WP_071965700.1, WP_071965701.1, WP_071963507.1, WP_071964735.1, WP_071963216.1, WP_071964778.1, WP_071965879.1, WP_071966263.1, WP_071966990.1, WP_071965698.1, WP_071966143.1, WP_071966623.1, WP_071962193.1, WP_071965084.1